EMBL GEMs Syntrophobacter fumaroxidans MPOB: Fatty Acid Degradation
Organism: Syntrophobacter fumaroxidans MPOB
3 reactions and 5 genes.
The model file names no subsystems; reactions are grouped by the subsystem or pathway that their identifiers have in BiGG, VMH, KEGG or MetaCyc, so a group may be only a fragment of its pathway.

1. Acyl-CoA dehydrogenase (butanoyl-CoA), EC 1.3.99.2
   Crotonoyl-CoA + H+ + NADH → Butanoyl-CoA + NAD+  (cytosol)
   Genes: WP_011698233.1 or WP_041441125.1 or WP_083764107.1

2. Acyl-CoA dehydrogenase (hexanoyl-CoA), EC 1.3.1.44
   H+ + Trans-Hex-2-enoyl-CoA + NADH → Hexanoyl-CoA (n-C6:0CoA) + NAD+  (cytosol)
   Genes: WP_011698233.1 or WP_041441125.1

3. Fatty acid  CoA ligase  tetradecanoate
   ATP + CoA + Tetradecanoate (n-C14:0) → AMP + Diphosphate + Tetradecanoyl-CoA (n-C14:0CoA)  (cytosol)
   Genes: WP_011696984.1 or WP_011697738.1

Genes: WP_011698233.1, WP_041441125.1, WP_083764107.1, WP_011696984.1, WP_011697738.1